A KEGG organism pathway
Organism: Panthera uncia (snow leopard) (Eukaryotes > Animals > Mammals > Carnivora)
Genes are placed on KEGG's reference pathway by orthology. The organism may not use every step.

[Genes]
- PSMC6 (125908768): 26S proteasome regulatory subunit T4 [K03064]
- PSMB11 (125909004): proteasome subunit beta type-11 [K11598; EC 3.4.25.1]
- PSMC1 (125909259): 26S proteasome regulatory subunit T2 [K03062]
- PSMA3 (125909463): proteasome subunit alpha type-3 [K02727; EC 3.4.25.1]
- PSMA6 (125909568): proteasome subunit alpha type-6 isoform X1 [K02730; EC 3.4.25.1]
- PSME1 (125909656): proteasome activator subunit 1 (PA28 alpha) [K06696]
- PSME2 (125909657): proteasome activator subunit 2 (PA28 beta) [K06697]
- PSMB5 (125909700): proteasome subunit beta type-5 [K02737; EC 3.4.25.1]
- PSMA4 (125910860): proteasome subunit alpha type-4 [K02728; EC 3.4.25.1]
- PSMD1 (125911095): 26S proteasome regulatory subunit N2 [K03032]
- PSMD14 (125911593): 26S proteasome non-ATPase regulatory subunit 14 isoform X1 [K03030]
- PSMB4 (125912096): proteasome subunit beta type-4 [K02736; EC 3.4.25.1]
- PSMD4 (125912102): 26S proteasome regulatory subunit N10 [K03029]
- PSMA5 (125912298): proteasome subunit alpha type-5 [K02729; EC 3.4.25.1]
- PSMB2 (125913561): proteasome subunit beta type-2 isoform X1 [K02734; EC 3.4.25.1]
- PSMD9 (125914211): 26S proteasome regulatory subunit N4 [K06693]
- PSMA8 (125914759): proteasome subunit alpha-type 8 [K02731; EC 3.4.25.1]
- PSMD8 (125915784): 26S proteasome regulatory subunit N12 [K03031]
- PSMC4 (125915899): 26S proteasome regulatory subunit T3 [K03063]
- PSMB10 (125916277): proteasome subunit beta type-10 [K02733; EC 3.4.25.1]
- PSMD7 (125916298): 26S proteasome regulatory subunit N8 [K03038]
- IFNG (125919316): interferon gamma [K04687]
- PSMD2 (125921121): 26S proteasome regulatory subunit N1 [K03028]
- 125925959: proteasome activator complex subunit 3-like [K06698]
- PSMD3 (125926490): 26S proteasome regulatory subunit N3 [K03033]
- PSME3 (125926589): proteasome activator complex subunit 3 isoform X1 [K06698]
- PSMC5 (125926676): 26S proteasome regulatory subunit T6 [K03066]
- PSMD12 (125926687): 26S proteasome regulatory subunit N5 [K03035]
- PSMB6 (125927092): proteasome subunit beta type-6 [K02738; EC 3.4.25.1]
- PSMB3 (125927310): proteasome subunit beta type-3 [K02735; EC 3.4.25.1]
- PSMB7 (125927381): proteasome subunit beta type-7 [K02739; EC 3.4.25.1]
- PSMD11 (125927487): 26S proteasome regulatory subunit N6 [K03036]
- PSMD6 (125929542): 26S proteasome regulatory subunit N7 [K03037]
- PSMA2 (125929800): proteasome subunit alpha type-2 [K02726; EC 3.4.25.1]
- PSMC2 (125929844): 26S proteasome regulatory subunit T1 [K03061]
- 125931749: 26S proteasome regulatory subunit N2 [K03032]
- PSMC3 (125934056): 26S proteasome regulatory subunit T5 [K03065]
- POMP (125934086): proteasome maturation protein [K11599]
- PSMA1 (125935672): proteasome subunit alpha type-1 [K02725; EC 3.4.25.1]
- 125935683: proteasome subunit alpha type-6-like [K02730; EC 3.4.25.1]
- PSME4 (125936242): proteasome activator subunit 4 [K06699]
- ADRM1 (125936430): 26S proteasome regulatory subunit N13 [K06691]
- PSMA7 (125936433): proteasome subunit alpha type-7 [K02731; EC 3.4.25.1]
- PSMF1 (125936738): proteasome inhibitor PI31 subunit isoform X1 [K06700]
- PSMD13 (125937741): 26S proteasome regulatory subunit N9 [K03039]
- PSMB8 (125938392): proteasome subunit beta type-8 [K02740; EC 3.4.25.1]
- PSMB9 (125938393): proteasome subunit beta type-9 isoform X1 [K02741; EC 3.4.25.1]
- PSMB1 (125939078): proteasome subunit beta type-1 [K02732; EC 3.4.25.1]
- 125939091: 26S proteasome complex subunit SEM1-like [K10881]

The pathway described above: Proteasome - Panthera uncia (snow leopard)
KEGG pathway puc03050
Class: Genetic Information Processing > Folding, sorting and degradation

The proteasome is a protein-destroying apparatus involved in many essential cellular functions, such as regulation of cell cycle, cell differentiation, signal transduction pathways, antigen processing for appropriate immune responses, stress signaling, inflammatory responses, and apoptosis. It is capable of degrading a variety of cellular proteins in a rapid and timely fashion and most substrate proteins are modified by ubiquitin before their degradation by the proteasome. The proteasome is a large protein complex consisting of a proteolytic core called the 20S particle and ancillary factors that regulate its activity in various ways. The most common form is the 26S proteasome containing one 20S core particle and two 19S regulatory particles that enable the proteasome to degrade ubiquitinated proteins by an ATP-dependent mechanism. Another form is the immunoproteasome containing two 11S regulatory particles, PA28 alpha and PA28 beta, which are induced by interferon gamma under the conditions of intensified immune response. Other regulatory particles include PA28 gamma and PA200. Although PA28 gamma also belongs to a family of activators of the 20S proteasome, it is localized within the nucleus and forms a homoheptamer. PA28 gamma has been implicated in the regulation of cell cycle progression and apoptosis. PA200 has been identified as a large nuclear protein that stimulates proteasomal hydrolysis of peptides.

[Related pathways]
- Ubiquitin mediated proteolysis
